Organism: Methanosarcina lacustris Z-7289. Proteins placed by automatic annotation (unreviewed entries).

Sub-pathway: UDP-N-acetyl-alpha-D-glucosamine from N-acetyl-alpha-D-glucosamine 1-phosphate
Step 1 of 1: UDP-N-acetylglucosamine diphosphorylase (EC 2.7.7.23); glucosamine-1-phosphate N-acetyltransferase (EC 2.3.1.157). Genes: MSLAZ_1276 (A0A0E3S5L4)
  N-acetyl-alpha-D-glucosamine 1-phosphate + UTP + H(+) = UDP-N-acetyl-alpha-D-glucosamine + diphosphate [RHEA:13509]
  alpha-D-glucosamine 1-phosphate + acetyl-CoA = N-acetyl-alpha-D-glucosamine 1-phosphate + CoA + H(+) [RHEA:13725]

Not placed at a step:
Other members. Genes: MSLAZ_1273 (A0A0E3S1E1)

Pathway: UDP-N-acetyl-alpha-D-glucosamine biosynthesis (nucleotide-sugar biosynthesis) in Methanosarcina lacustris Z-7289.
